Organism: Eucalyptus grandis
Source: MapMan bin assignment (PLAZA 5.0)

Genes assigned to this bin (1):
- LOC104443294 (ribosome production factor 1)

MapMan bin: Protein biosynthesis > ribosome biogenesis > large ribosomal subunit (LSU) > LSU processome > pre-60S ribosomal subunit nuclear assembly > assembly factor (RPF1)
Identifier: 17.1.2.2.1.4
Parent bin: Protein biosynthesis > ribosome biogenesis > large ribosomal subunit (LSU) > LSU processome > pre-60S ribosomal subunit nuclear assembly
